ursolate biosynthesis

Organism: Arabidopsis thaliana Ler
Source: LerCyc enzyme list, placed on PMN pathways by enzyme name (computationally predicted pathway/genome database)

Reaction steps:
1. α-amyrin + NADPH + dioxygen + H+ => uvaol + NADP+ + H2O (EC 1.14.13; RXN-13500)
   enzyme: beta-amyrin 28-monooxygenase, encoded by GENE-AXX17_AT5G33480, GENE-AXX17_AT5G33460
2. uvaol + NADPH + dioxygen + H+ => ursolic aldehyde + NADP+ + 2 H2O (EC 1.14.19; RXN-13501)
   enzyme: beta-amyrin 28-monooxygenase, encoded by GENE-AXX17_AT5G33480, GENE-AXX17_AT5G33460
3. ursolic aldehyde + NADPH + dioxygen + H+ => ursolate + NADP+ + H2O (EC 1.14.13; RXN-13502)
   enzyme: beta-amyrin 28-monooxygenase, encoded by GENE-AXX17_AT5G33480, GENE-AXX17_AT5G33460

Genes (2): GENE-AXX17_AT5G33480, GENE-AXX17_AT5G33460

Identifier: PWY-7068
Pathway class: Triterpenoid Biosynthesis
Linked pathways: α-amyrin -> α-amyrin biosynthesis
Evidence in the reference record: computational

Summary (from the reference record of this pathway):
Ursolate is a pentacyclic triterpenoic acid that occurs naturally in many plants. As many other triterpenoids ursolate (ursolic acid) has been reported to exhibit a variety of pharmacological effects such as antibacterial and cytotoxic activity [PMID 18835348], preventing and treatment of various cancers [PMID 22427843] [PMID 22549898], anti-human immunodeficiency virus (HIV) activities [PMID 19520182] and is considered as potential anti-Alzheimer's disease therapeutic [PMID 22430119]. The cyclization of 2,3-oxidosqualene to form α-amyrin in this pathway is catalyzed by a oxidosqualene cyclase (α-amyrin synthase) (see epoxysqualene biosynthesis). A microsomal cytochrome P450-dependent oxidase (CYP716A12) catalyzes a series of oxidation reactions at C-28 of the α-amyrin backbone which results in the formation of ursolate through the intermediates uvaol and probably ursolic aldehyde. The multifunctional α-amyrin 28-oxidase (CYP716A12) was not only able to carry out the three sequential oxidation steps from α-amyrin towards ursolate but was also found to catalyze the three-step-oxidation of both lupeol to form betulinate (acting as lupeol 28-oxidase, see betulinate biosynthesis) and β-amyrin to biosynthesize oleanolate (acting as β-amyrin 28-oxidase, see oleanolate biosynthesis) [PMID 22039103]. Besides the multifunctional Medicago lupeol 28-oxidase another cytochrome P450-dependent oxidase (CYP716A15) has been identified in Vitis vinifera through coexpression analysis and shown to catalyze the same series of oxidations on C-28 of the α-amyrin core structure to form ursolate [PMID 22039103]. Such multifunctional cytochrome P450's functionalizing substrate backbones with a series of oxidative steps have also been reported in the formation of another triterpenoid, i.e. glycyrrhetinate (see glycyrrhetinate biosynthesis) where β-amyrin 11-oxidase (CYP88D6) and 11-oxo-β-amyrin 30-oxidase (CYP72A154) have been shown to carry out a sequential two (on C-11) and three-step substrate oxidation (on C-30), respectively [PMID 18779566] [PMID 22128119].
